A KEGG organism pathway
Organism: Woronichinia naegeliana (Prokaryotes > Bacteria > Cyanobacteriota > Woronichinia)
Projected from a reference pathway through KEGG orthologs, so not all of it need apply to this organism.
Only part of this genome's gene assignments is listed here.

Genes:
* groL (KA717_05310): chaperonin GroEL [K04077; EC 5.6.1.7]
* groL (KA717_29000): chaperonin GroEL [K04077; EC 5.6.1.7]
* htpG (KA717_13045): molecular chaperone HtpG [K04079]

This pathway is Integrated stress response (ISR) signaling pathway - Woronichinia naegeliana.
KEGG pathway wna04156
Class: Cellular Processes > Cell growth and death
